Nucleotides in Sphingomonas pituitosa NBRC 102491
Subsystem of EMBL GEMs Sphingomonas pituitosa NBRC 102491, a genome-scale metabolic model of Sphingomonas pituitosa NBRC 102491. It holds 3 reactions and 3 genes.
The model file names no subsystems; reactions are grouped by the subsystem or pathway that their identifiers have in BiGG, VMH, KEGG or MetaCyc, so a group may be only a fragment of its pathway.

1. Adenylate kinase (d form) (ADKd)
   DAMP + DATP <-> 2 DADP  (cytosol)
   Genes: WP_066719862.1

2. Adenylate kinase (CYTK2_1)
   CTP + DCMP <-> CDP + DCDP  (cytosol)

3. Sulfate adenylyltransferase (SADT), EC 2.7.7.4
   ATP + H+ + Sulfate -> Adenosine 5'-phosphosulfate + Diphosphate  (cytosol)
   Genes: WP_066722422.1 and WP_066722615.1

Genes: WP_066719862.1, WP_066722422.1, WP_066722615.1